MapMan bin: Vesicle trafficking > ER export trafficking > protein cargo receptor activities > P24 GPI-anchor protein cargo receptor complex > component p24-delta
Species: Lupinus albus
Database: MapMan bin assignment (PLAZA 5.0)
Identifier: 22.1.2.1.2
Parent bin: Vesicle trafficking > ER export trafficking > protein cargo receptor activities > P24 GPI-anchor protein cargo receptor complex

Genes assigned to this bin (9):
Lalb_Chr05g0220231, Lalb_Chr06g0175231, Lalb_Chr08g0241511, Lalb_Chr09g0329181, Lalb_Chr10g0101871, Lalb_Chr11g0065811, Lalb_Chr16g0385671, Lalb_Chr17g0337161, Lalb_Chr20g0123441
